Phosphotransferase system (PTS) - Vreelandella titanicae
KEGG pathway htt02060
Organism: Vreelandella titanicae (Prokaryotes > Bacteria > other Gammaproteobacteria > Vreelandella)
Derived from the reference map by orthology, which does not show that the pathway is active here.
Only part of this genome's gene assignments is listed here.
Class: Environmental Information Processing > Membrane transport

The phosphoenolpyruvate (PEP)-dependent phosphotransferase system (PTS) is a major mechanism used by bacteria for uptake of carbohydrates, particularly hexoses, hexitols, and disaccharides, where the source of energy is from PEP. The PTS consists of two general components, enzyme I (EI) and histidine phosphocarrier protein (HPr), and of membrane-bound sugar specific permeases (enzymes II). Each enzyme II (EII) complex consists of one or two hydrophobic integral membrane domains (domains C and D) and two hydrophilic domains (domains A and B). EII complexes may exist as distinct proteins or as a single multidomain protein. The PTS catalyzes the uptake of carbohydrates and their conversion into their respective phosphoesters during transport. There are four successive phosphoryl transfers in the PTS. Initial autophosphorylation of EI, using PEP as a substrate, is followed by transfer of the phosphoryl group from EI to HPr. EIIA catalyzes the self-phosphoryl transfer from HPr after which the phosphoryl group is transferred to histidine or cysteine residues of EIIB. The sugar is transported through the membrane-bound EIIC and is phosphorylated by the appropriate sugar-specific EIIB.

Interactions and regulation (reference wiring, genes placed by orthology):
ptsP activates HZS52_14475 [fruA] by phosphorylation.
pfkB is linked to beta-D-Fructose 1,6-bisphosphate (relation type not given).

Genes:
pfkB (HZS52_14480): 1-phosphofructokinase [K00882; EC 2.7.1.56]
HZS52_14475: PTS fructose-like transporter subunit IIB [K02770; EC 2.7.1.202]
ptsP (HZS52_20655): phosphoenolpyruvate--protein phosphotransferase [K08484; EC 2.7.3.9]
ptsP (HZS52_14485): phosphoenolpyruvate--protein phosphotransferase [K23993; EC 2.7.3.9, 2.7.1.202]
